L-tryptophan biosynthesis in Capnocytophaga leadbetteri

Class: Amino-acid biosynthesis. Proteins placed by automatic annotation (unreviewed entries).

Sub-pathway: L-tryptophan from chorismate
Step 2 of 5: anthranilate phosphoribosyltransferase (EC 2.4.2.18). Genes: trpD (CGC53_03265, A0A250FBS3)
  N-(5-phospho-beta-D-ribosyl)anthranilate + diphosphate = 5-phospho-alpha-D-ribose 1-diphosphate + anthranilate [RHEA:11768]
Step 3 of 5: phosphoribosylanthranilate isomerase (EC 5.3.1.24). Genes: trpF (CGC53_03285, A0A250F8J3)
  N-(5-phospho-beta-D-ribosyl)anthranilate = 1-(2-carboxyphenylamino)-1-deoxy-D-ribulose 5-phosphate [RHEA:21540]
Step 4 of 5: indole-3-glycerol-phosphate synthase (EC 4.1.1.48). Genes: CGC53_03280 (A0A250F8I0)
  1-(2-carboxyphenylamino)-1-deoxy-D-ribulose 5-phosphate + H(+) = (1S,2R)-1-C-(indol-3-yl)glycerol 3-phosphate + CO2 + H2O [RHEA:23476]
Step 5 of 5: tryptophan synthase (EC 4.2.1.20). Genes: trpA (CGC53_03295, A0A250F8H9), trpB (CGC53_03290, A0A250F8K3)
  (1S,2R)-1-C-(indol-3-yl)glycerol 3-phosphate + L-serine = D-glyceraldehyde 3-phosphate + L-tryptophan + H2O [RHEA:10532]
